Organism: Homo sapiens

Components:
STK38 (Serine/threonine-protein kinase 38, UniProt Q15208)
MOB2 (MOB kinase activator 2, UniProt Q70IA6)
STK38L (Serine/threonine-protein kinase 38-like, UniProt Q9Y2H1)

hu.MAP: huMAP3_06850.1
Evidence: machine learning method evidence used in automatic assertion (ECO:0008004)

Complex: Predicted complex MOB2-STK38-STK38L
Complex Portal accession: CPX-14448